Pathway: Sphingolipid metabolism - Tenacibaculum mesophilum
KEGG pathway tmp00600
Organism: Tenacibaculum mesophilum (Prokaryotes > Bacteria > Bacteroidota > Tenacibaculum)
Derived from the reference map by orthology, which does not show that the pathway is active here.
Only part of this genome's gene assignments is listed here.
Class: Metabolism > Lipid metabolism

[Reactions]
* 3-Dehydrosphinganine => Sphinganine. Sphinganine + NADP+ <=> 3-Dehydrosphinganine + NADPH + H+ (R02978, EC 1.1.1.102). Catalysed by 3-dehydrosphinganine reductase: F9Y86_02870.
